Viral life cycle - HIV-1 - Methylovorus sp. MP688
KEGG pathway mep03250
Organism: Methylovorus sp. MP688 (Prokaryotes > Bacteria > Betaproteobacteria > Methylovorus)
Derived from the reference map by orthology, which does not show that the pathway is active here.
Class: Genetic Information Processing > Information processing in viruses

## Genes
* ppiB (MPQ_2205): peptidyl-prolyl cis-trans isomerase cyclophilin type [K03767; EC 5.2.1.8]
